Organism: Agrobacterium bohemicum. Proteins placed by automatic annotation (unreviewed entries).

Sub-pathway: phenylpyruvate from prephenate
Step 1 of 1: prephenate dehydratase (EC 4.2.1.51). Genes: ATO67_13230 (A0A135NZG4)
  prephenate + H(+) = 3-phenylpyruvate + CO2 + H2O [RHEA:21648]

Pathway: L-phenylalanine biosynthesis (amino-acid biosynthesis) in Agrobacterium bohemicum.
